A KEGG organism pathway
Organism: Thioploca ingrica (Prokaryotes > Bacteria > other Gammaproteobacteria > Thioploca)
Projected from a reference pathway through KEGG orthologs, so not all of it need apply to this organism.

Interactions and regulation (reference wiring, genes placed by orthology)
Key: -> activation, -| inhibition, => induced expression, =| repressed expression, --- binding, -+- dissociation, ..> indirect effect, -/- lost interaction, ... state change.
THII_3299 [MMAB] -> Cob(II)alamin (binding/association)

Genes
THII_3299: cobalamin adenosyltransferase [K00798; EC 2.5.1.17]
THII_3343: B12-dependent methionine synthase [K00548; EC 2.1.1.13]

Name of this pathway: Cobalamin transport and metabolism - Thioploca ingrica
KEGG pathway tig04980
Class: Organismal Systems > Digestive system
